Pathway: RNA degradation - Montipora capricornis (leaf plate montipora)
KEGG pathway mcaz03018
Organism: Montipora capricornis (leaf plate montipora) (Eukaryotes > Animals > other Eumetazoa > Cnidarians)
Derived from the reference map by orthology, which does not show that the pathway is active here.
Only part of this genome's gene assignments is listed here.
Class: Genetic Information Processing > Folding, sorting and degradation

Interactions and regulation (reference wiring, genes placed by orthology):
Key: -> activation, -| inhibition, => induced expression, =| repressed expression, --- binding, -+- dissociation, ..> indirect effect, -/- lost interaction, ... state change.
138040629 [PAN2] --- 138016317 [PAN3]

Genes:
138032544: 6-phosphofructokinase 1 [K00850; EC 2.7.1.11]
138026807: polyribonucleotide nucleotidyltransferase [K00962; EC 2.7.7.8]
138051500: enolase 1/2/3 [K01689; EC 4.2.1.11]
138021924: non-canonical poly(A) RNA polymerase PAPD5/7 [K03514; EC 2.7.7.19]
138021459: exosome complex component RRP4 [K03679]
138044061: molecular chaperone DnaK [K04043]
138042052: chaperonin GroEL [K04077; EC 5.6.1.7]
138043936: exosome complex component CSL4 [K07573]
138021976: CCR4-NOT transcription complex subunit 4 [K10643; EC 2.3.2.27]
138045659: exosome complex component RRP41 [K11600]
138040629: PAB-dependent poly(A)-specific ribonuclease subunit 2 [K12571; EC 3.1.13.4]
138016317: PAB-dependent poly(A)-specific ribonuclease subunit 3 [K12572]
138015186: CCR4-NOT transcription complex subunit 7/8 [K12581]
138019195: m7GpppX diphosphatase [K12584; EC 3.6.1.59]
138017870: exosome complex exonuclease DIS3/RRP44 [K12585; EC 3.1.13.-]
138016445: exosome complex component RRP43 [K12586]
138033140: exosome complex component MTR3 [K12587]
138019172: exosome complex component RRP42 [K12589]
138027639: exosome complex component RRP46 [K12590]
138051968: exosome complex exonuclease RRP6 [K12591; EC 3.1.13.-]
138027896: exosome complex protein LRP1 [K12592]
138018701: M-phase phosphoprotein 6, animal type [K12593]
138019019: protein AIR1/2 [K12597]
138024161: ATP-dependent RNA helicase DOB1 [K12598; EC 5.6.2.6]
138025636: antiviral helicase SKI2 [K12599; EC 5.6.2.6]
138038736: superkiller protein 3 [K12600]
138042396: WD repeat-containing protein 61 [K12602]
138043312: CCR4-NOT transcription complex subunit 6 [K12603; EC 3.1.13.4]
138022249: CCR4-NOT transcription complex subunit 1 [K12604]
138042854: CCR4-NOT transcription complex subunit 2 [K12605]
138025919: CCR4-NOT transcription complex subunit 9 [K12606]
138039102: CCR4-NOT transcription complex subunit 10 [K12607]
138056499: mRNA-decapping enzyme 1B [K12611; EC 3.-.-.-]
138039269: mRNA-decapping enzyme subunit 2 [K12613; EC 3.6.1.62]
138028247: ATP-dependent RNA helicase DDX6/DHH1 [K12614; EC 5.6.2.7]
138019278: enhancer of mRNA-decapping protein 4 [K12616]
138042369: DNA topoisomerase 2-associated protein PAT1 [K12617]
138051983: 5'-3' exoribonuclease 1 [K12618; EC 3.1.13.-]
138049873: 5'-3' exoribonuclease 2 [K12619; EC 3.1.13.-]
138028731: U6 snRNA-associated Sm-like protein LSm1 [K12620]
138024482: U6 snRNA-associated Sm-like protein LSm2 [K12621]
138022972: U6 snRNA-associated Sm-like protein LSm4 [K12623]
138049223: U6 snRNA-associated Sm-like protein LSm5 [K12624]
138038616: U6 snRNA-associated Sm-like protein LSm6 [K12625]
138041961: U6 snRNA-associated Sm-like protein LSm7 [K12626]
138056920: U6 snRNA-associated Sm-like protein LSm8 [K12627]
138045013: LOW QUALITY PROTEIN: ATP-dependent DNA/RNA helicase DHX36-like [K14442; EC 5.6.2.6]
138028488: protein BTG1-like [K14443]
138059475: protein Tob1-like [K14443]
138038836: DIS3-like exonuclease 1 [K18681; EC 3.1.13.-]
